# One carbon pool by folate - Spiroplasma syrphidicola
KEGG pathway ssyr00670
Organism: Spiroplasma syrphidicola (Prokaryotes > Bacteria > Mycoplasmatota > Spiroplasma)
Derived from the reference map by orthology, which does not show that the pathway is active here.
Only part of this genome's gene assignments is listed here.
Class: Metabolism > Metabolism of cofactors and vitamins

C1-unit interconversion, prokaryotes (module M00140, complete in this genome)
1. Tetrahydrofolate <=> 5,10-Methylenetetrahydrofolate. 5,10-Methylenetetrahydrofolate + Glycine + H2O <=> Tetrahydrofolate + L-Serine (R00945, EC 2.1.2.1). Catalysed by glycine hydroxymethyltransferase: glyA (SSYRP_v1c09710).
2. 5,10-Methylenetetrahydrofolate <=> 5,10-Methenyltetrahydrofolate. 5,10-Methylenetetrahydrofolate + NADP+ <=> 5,10-Methenyltetrahydrofolate + NADPH (R01220, EC 1.5.1.5). Catalysed by methylenetetrahydrofolate dehydrogenase (NADP+) / methenyltetrahydrofolate cyclohydrolase: folD (SSYRP_v1c06230).
3. 5,10-Methenyltetrahydrofolate <=> 10-Formyltetrahydrofolate. 5,10-Methenyltetrahydrofolate + H2O <=> 10-Formyltetrahydrofolate + H+ (R01655, EC 3.5.4.9). Catalysed by methylenetetrahydrofolate dehydrogenase (NADP+) / methenyltetrahydrofolate cyclohydrolase: folD.
4. 10-Formyltetrahydrofolate <=> Tetrahydrofolate. Tetrahydrofolate + Formate + ATP <=> ADP + Orthophosphate + 10-Formyltetrahydrofolate (R00943, EC 6.3.4.3). Catalysed by formate--tetrahydrofolate ligase: fhs (SSYRP_v1c06220).

Further reactions
L-Methionine => S-Adenosyl-L-methionine. Orthophosphate + Diphosphate + S-Adenosyl-L-methionine <=> ATP + L-Methionine + H2O (R00177, EC 2.5.1.6). Catalysed by S-adenosylmethionine synthetase: metK (SSYRP_v1c01250).
5,10-Methylenetetrahydrofolate <=> Dihydrofolate. dUMP + 5,10-Methylenetetrahydrofolate <=> Dihydrofolate + dTMP (R02101, EC 2.1.1.45). Catalysed by thymidylate synthase: thyA (SSYRP_v1c03720).
Dihydrofolate <=> Tetrahydrofolate. Tetrahydrofolate + NAD+ <=> Dihydrofolate + NADH + H+ (R00936, EC 1.5.1.3). Catalysed by dihydrofolate reductase: dfrA (SSYRP_v1c03730).
Dihydrofolate <=> Tetrahydrofolate. Tetrahydrofolate + NADP+ <=> Dihydrofolate + NADPH + H+ (R00939, EC 1.5.1.3). Catalysed by dihydrofolate reductase: dfrA.
Folate => Tetrahydrofolate. Tetrahydrofolate + 2 NAD+ <=> Folate + 2 NADH + 2 H+ (R00937, EC 1.5.1.3). Catalysed by dihydrofolate reductase: dfrA.
Folate => Tetrahydrofolate. Tetrahydrofolate + 2 NADP+ <=> Folate + 2 NADPH + 2 H+ (R00940, EC 1.5.1.3). Catalysed by dihydrofolate reductase: dfrA.
Folate <=> Dihydrofolate. Dihydrofolate + NAD+ <=> Folate + NADH + H+ (R02235, EC 1.5.1.3). Catalysed by dihydrofolate reductase: dfrA.
Folate <=> Dihydrofolate. Dihydrofolate + NADP+ <=> Folate + NADPH + H+ (R02236, EC 1.5.1.3). Catalysed by dihydrofolate reductase: dfrA.

Other genes on the map
pdhD (SSYRP_v1c02950): pyruvate dehydrogenase E3 component [K00382; EC 1.8.1.4]

Modules complete in this genome
C1-unit interconversion, prokaryotes (M00140)
